Organism: Catellatospora methionotrophica. Proteins placed by automatic annotation (unreviewed entries).

Member: cytochrome-c oxidase (EC 7.1.1.9). Genes: coxA (Cme02nite_18750, A0A8J3L888)
  4 Fe(II)-[cytochrome c] + O2 + 8 H(+)(in) = 4 Fe(III)-[cytochrome c] + 2 H2O + 4 H(+)(out) [RHEA:11436]

Pathway: oxidative phosphorylation (energy metabolism) in Catellatospora methionotrophica.
